Tetrahydrofolate biosynthesis in Candidatus Accumulibacter phosphatis

Class: Cofactor biosynthesis. Proteins placed by automatic annotation (unreviewed entries).

Sub-pathway: 7,8-dihydrofolate from 2-amino-4-hydroxy-6-hydroxymethyl-7,8-dihydropteridine diphosphate and 4-aminobenzoate
Step 2 of 2: tetrahydrofolate synthase (EC 6.3.2.17); dihydrofolate synthase (EC 6.3.2.12). Genes: ACCUM_3756 (A0A5S4ENP2)
  (6S)-5,6,7,8-tetrahydrofolyl-(gamma-L-Glu)(n) + L-glutamate + ATP = (6S)-5,6,7,8-tetrahydrofolyl-(gamma-L-Glu)(n+1) + ADP + phosphate + H(+) [RHEA:10580]
  7,8-dihydropteroate + L-glutamate + ATP = 7,8-dihydrofolate + ADP + phosphate + H(+) [RHEA:23584]
  (6R)-5,10-methylenetetrahydrofolyl-(gamma-L-Glu)(n) + L-glutamate + ATP = (6R)-5,10-methylenetetrahydrofolyl-(gamma-L-Glu)(n+1) + ADP + phosphate + H(+) [RHEA:51912]
  10-formyltetrahydrofolyl-(gamma-L-Glu)(n) + L-glutamate + ATP = 10-formyltetrahydrofolyl-(gamma-L-Glu)(n+1) + ADP + phosphate + H(+) [RHEA:51904]

Sub-pathway: 5,6,7,8-tetrahydrofolate from 7,8-dihydrofolate
Step 1 of 1: dihydrofolate reductase (EC 1.5.1.3). Genes: ACCUM_1688 (A0A5S4ESF5)
  (6S)-5,6,7,8-tetrahydrofolate + NADP(+) = 7,8-dihydrofolate + NADPH + H(+) [RHEA:15009]

Not placed at a step:
Other members. Genes: ACCUM_0728 (A0A5S4ETH9)
